Organism: Pelagimonas phthalicica. Proteins placed by automatic annotation (unreviewed entries).

Member: molybdopterin synthase (EC 2.8.1.12). Genes: moaE (TRP8649_00876, A0A238J7V0)
  2 [molybdopterin-synthase sulfur-carrier protein]-C-terminal-Gly-aminoethanethioate + cyclic pyranopterin phosphate + H2O = molybdopterin + 2 [molybdopterin-synthase sulfur-carrier protein]-C-terminal Gly-Gly + 2 H(+) [RHEA:26333]
Member: molybdopterin molybdotransferase (EC 2.10.1.1). Genes: moeA_1 (TRP8649_00411, A0A238J842), moeA_2 (TRP8649_02898, A0A238JFM8)
  adenylyl-molybdopterin + molybdate = Mo-molybdopterin + AMP + H(+) [RHEA:35047]
Member: GTP 3',8-cyclase (EC 4.1.99.22). Genes: moaA (TRP8649_02702, A0A238JEK1)
  GTP + AH2 + S-adenosyl-L-methionine = (8S)-3',8-cyclo-7,8-dihydroguanosine 5'-triphosphate + 5'-deoxyadenosine + L-methionine + A + H(+) [RHEA:49576]
Member: cyclic pyranopterin monophosphate synthase (EC 4.6.1.17). Genes: moaC (TRP8649_02897, A0A238JDK4)
  (8S)-3',8-cyclo-7,8-dihydroguanosine 5'-triphosphate = cyclic pyranopterin phosphate + diphosphate [RHEA:49580]
Other members. Genes: moaB (TRP8649_00427, A0A238J7M6), TRP8649_02630 (A0A238JEC6)

Pathway: molybdopterin biosynthesis (cofactor biosynthesis) in Pelagimonas phthalicica.
